# Pentose and glucuronate interconversions - Pyrobaculum neutrophilum
KEGG pathway tne00040
Organism: Pyrobaculum neutrophilum (Prokaryotes > Archaea > Thermoproteota > Pyrobaculum)
Genes are placed on KEGG's reference pathway by orthology. The organism may not use every step.
Class: Metabolism > Carbohydrate metabolism

## Reactions
- 4-Deoxy-L-threo-hex-4-enopyranuronate <=> 5-Dehydro-4-deoxy-D-glucuronate (R13196, EC 4.2.99.25). Catalysed by unsaturated pyranuronate lyase: Tneu_1863.
- D-Ribulose 1-phosphate <=> Glycerone phosphate + Glycolaldehyde (R12696, EC 4.1.2.17). Catalysed by L-fuculose-phosphate aldolase: Tneu_1346.
